IMP biosynthesis via salvage pathway in Paenibacillus xylanivorans

Class: Purine metabolism. Proteins placed by automatic annotation (unreviewed entries).

Sub-pathway: IMP from hypoxanthine
Step 1 of 1: hypoxanthine phosphoribosyltransferase (EC 2.4.2.8). Genes: AMS66_00125 (A0A0M9BT43)
  GMP + diphosphate = guanine + 5-phospho-alpha-D-ribose 1-diphosphate [RHEA:25424]
  IMP + diphosphate = hypoxanthine + 5-phospho-alpha-D-ribose 1-diphosphate [RHEA:17973]
